Type V secretion system in Paraprevotella xylaniphila YIT 11841

Genome GCF_900683745.1 (Bacteroidota); 1 of 4 orthologous groups present.

- TamB, Autotransporter translocation and assembly protein TamB (COG2911): E0E47_RS01785 (WP_232038295.1, 1442 aa), E0E47_RS15580 (WP_130894106.1, 1529 aa)
Not found in this genome: FhaC (COG2831), Hia (COG5295), EstA (COG5571)
